Organism: Cucumis sativus
Source: MapMan bin assignment (MapMan store resource 536)

Genes assigned to this bin (2):
- csav3_5g037190
- csav3_7g025230

MapMan bin: Protein homeostasis > ubiquitin-proteasome system > 26S proteasome > 20S core particle > beta-type components > component beta type-2
Identifier: 19.2.5.1.2.2
Parent bin: Protein homeostasis > ubiquitin-proteasome system > 26S proteasome > 20S core particle > beta-type components
